L-valine degradation in Albidovulum denitrificans

Class: Amino-acid degradation. Proteins placed by automatic annotation (unreviewed entries).

Other members. Genes: LX70_01467 (A0A2S8S9Z8)
